Organism: Mangrovicoccus algicola. Proteins placed by automatic annotation (unreviewed entries).

Sub-pathway: menaquinol from 1,4-dihydroxy-2-naphthoate
Step 2 of 2: demethylmenaquinone methyltransferase (EC 2.1.1.163); 2-methoxy-6-polyprenyl-1,4-benzoquinol methylase (EC 2.1.1.201). Genes: ubiE (ICN82_13180, A0A8J6YTV1)
  a 2-demethylmenaquinol + S-adenosyl-L-methionine = a menaquinol + S-adenosyl-L-homocysteine + H(+) [RHEA:42640]
  a 2-methoxy-6-(all-trans-polyprenyl)benzene-1,4-diol + S-adenosyl-L-methionine = a 5-methoxy-2-methyl-3-(all-trans-polyprenyl)benzene-1,4-diol + S-adenosyl-L-homocysteine + H(+) [RHEA:28286]

Pathway: menaquinone biosynthesis (quinol/quinone metabolism) in Mangrovicoccus algicola.
